Organism: Oropetium thomaeum
Source: MapMan bin assignment (PLAZA 5.0)

Genes assigned to this bin (3):
- Ot_Chr3_gn34357
- Ot_Chr4_g27082
- Ot_Chr7_g10383

MapMan bin: Cytoskeleton organisation > microfilament network > actin organisation > regulator protein (SCAB)
Identifier: 20.2.3.1
Parent bin: Cytoskeleton organisation > microfilament network > actin organisation
